# Clade-specific metabolism > Brassicaceae > glucosinolate biosynthesis > methylthioalkylmalate isomerase heterodimer > small subunit

Organism: Malus domestica
Source: MapMan bin assignment (PLAZA 5.0)

Genes assigned to this bin (2):
- MD06G1055800
- MD04G1062100

Identifier: 30.1.1.3.2
Parent bin: Clade-specific metabolism > Brassicaceae > glucosinolate biosynthesis > methylthioalkylmalate isomerase heterodimer
